A KEGG organism pathway
Organism: Uruburuella testudinis (Prokaryotes > Bacteria > Betaproteobacteria > Uruburuella)
The steps and any description are KEGG's general ones. This genome's genes are matched to them by orthology.
Only part of this genome's gene assignments is listed here.

## Genes
rpoA (LVJ83_12705): DNA-directed RNA polymerase subunit alpha [K03040; EC 2.7.7.6]
rpoB (LVJ83_12890): DNA-directed RNA polymerase subunit beta [K03043; EC 2.7.7.6]
rpoC (LVJ83_12885): DNA-directed RNA polymerase subunit beta' [K03046; EC 2.7.7.6]
rpoZ (LVJ83_04380): DNA-directed RNA polymerase subunit omega [K03060; EC 2.7.7.6]

This pathway is RNA polymerase - Uruburuella testudinis.
KEGG pathway ute03020
Class: Genetic Information Processing > Transcription
